MapMan bin: Protein homeostasis > protein quality control > ribosome-associated chaperone activities > co-chaperone (ZRF)
Species: Citrus clementina
Database: MapMan bin assignment (PLAZA 5.0)
Identifier: 19.1.2.3
Parent bin: Protein homeostasis > protein quality control > ribosome-associated chaperone activities

Genes assigned to this bin (1):
- LOC18039013 (dnaJ homolog subfamily C member 2)
